Organism: Oryza alta
Source: MapMan bin assignment (PLAZA 5.0)

Genes assigned to this bin (4):
GWHGAZTO014733, GWHGAZTO042176, GWHGAZTO066326, GWHGAZTO089860

MapMan bin: Protein biosynthesis > aminoacyl-tRNA synthetase activities > proline-tRNA ligase
Identifier: 17.2.17
Parent bin: Protein biosynthesis > aminoacyl-tRNA synthetase activities
